Organism: Oryzias latipes. Proteins placed by automatic annotation (unreviewed entries).

Sub-pathway: isocitrate from oxaloacetate
Step 1 of 2: citrate synthase (unknown stereospecificity) (EC 2.3.3.16); citrate (Si)-synthase (EC 2.3.3.1). Genes: cs (H2MKZ0)
  oxaloacetate + acetyl-CoA + H2O = citrate + CoA + H(+) [RHEA:16845]
Step 2 of 2: aconitate hydratase (EC 4.2.1.3). Genes: aco2 (H2LBJ1)
  citrate = D-threo-isocitrate [RHEA:10336]

Sub-pathway: succinate from succinyl-CoA (ligase route)
Step 1 of 1: succinate--CoA ligase (ADP-forming) (EC 6.2.1.5). Genes: SUCLA2 (H2MG96)
  succinate + ATP + CoA = succinyl-CoA + ADP + phosphate [RHEA:17661]
Step 1 of 1: succinate--CoA ligase (ADP-forming) (EC 6.2.1.5); succinate--CoA ligase (GDP-forming) (EC 6.2.1.4). Genes: SUCLG1 (H2LNN5)
  succinate + ATP + CoA = succinyl-CoA + ADP + phosphate [RHEA:17661]
  GTP + succinate + CoA = succinyl-CoA + GDP + phosphate [RHEA:22120]
Step 1 of 1: succinate--CoA ligase (GDP-forming) (EC 6.2.1.4). Genes: suclg2 (H2LVA4)
  GTP + succinate + CoA = succinyl-CoA + GDP + phosphate [RHEA:22120]

Sub-pathway: fumarate from succinate (eukaryal route)
Step 1 of 1: succinate dehydrogenase (EC 1.3.5.1). Genes: LOC101170091 (H2L3K4)
  a quinone + succinate = fumarate + a quinol [RHEA:40523]
  (R)-malate + a quinone = enol-oxaloacetate + a quinol [RHEA:79827]
  (S)-malate + a quinone = enol-oxaloacetate + a quinol [RHEA:79831]
Step 1 of 1: succinate dehydrogenase (EC 1.3.5.1). Genes: sdha (H2LNX4)
  a quinone + succinate = fumarate + a quinol [RHEA:40523]
  (R)-malate + a quinone = enol-oxaloacetate + a quinol [RHEA:79827]
  (S)-malate + a quinone = enol-oxaloacetate + a quinol [RHEA:79831]
  a ubiquinone + succinate = a ubiquinol + fumarate [RHEA:13713]
Step 1 of 1: succinate dehydrogenase (EC 1.3.5.1). Genes: sdhb (A0A3B3HA52)
  a quinone + succinate = fumarate + a quinol [RHEA:40523]
  (S)-malate + a quinone = enol-oxaloacetate + a quinol [RHEA:79831]
  (R)-malate + a quinone = enol-oxaloacetate + a quinol [RHEA:79827]

Sub-pathway: (S)-malate from fumarate
Step 1 of 1: fumarate hydratase (EC 4.2.1.2). Genes: fh (H2MR31)
  (S)-malate = fumarate + H2O [RHEA:12460]

Pathway: tricarboxylic acid cycle (carbohydrate metabolism) in Oryzias latipes.
